Organism: Halcyon senegalensis. Proteins placed by automatic annotation (unreviewed entries).

Sub-pathway: 5,6,7,8-tetrahydrofolate from 7,8-dihydrofolate
Step 1 of 1: dihydrofolate reductase (EC 1.5.1.3). Genes: Dhfr (HALSEN_R06869, A0A851YWV7)
  (6S)-5,6,7,8-tetrahydrofolate + NADP(+) = 7,8-dihydrofolate + NADPH + H(+) [RHEA:15009]

Pathway: tetrahydrofolate biosynthesis (cofactor biosynthesis) in Halcyon senegalensis.
